Vesicle trafficking > endocytic trafficking > ubiquitylated cargo adaptation
Acer truncatum, MapMan bin assignment (PLAZA 5.0)

Identifier: 22.4.3
Parent bin: Vesicle trafficking > endocytic trafficking
Child terms with annotated genes: Vesicle trafficking > endocytic trafficking > ubiquitylated cargo adaptation > ubiquitin adaptor protein (TOL) (6); Vesicle trafficking > endocytic trafficking > ubiquitylated cargo adaptation > cargo deubiquitination (5)

Vesicle trafficking > endocytic trafficking > ubiquitylated cargo adaptation > ubiquitin adaptor protein (TOL) (6):
- Atru.chr5.1702
- Atru.chr7.2146
- Atru.chr4.1143
- Atru.chr8.2362
- Atru.chr12.2163
- Atru.chr13.1623

Vesicle trafficking > endocytic trafficking > ubiquitylated cargo adaptation > cargo deubiquitination (5):
- Atru.chr11.2036
- Atru.chr11.357
- Atru.chr4.2963
- Atru.chr9.866
- Atru.chr9.867
